L-homocysteine biosynthesis in Candidatus Protofrankia datiscae

Class: Amino-acid biosynthesis. Proteins placed by automatic annotation (unreviewed entries).

Sub-pathway: L-homocysteine from S-adenosyl-L-homocysteine
Step 1 of 1: adenosylhomocysteinase (EC 3.13.2.1). Genes: ahcY (FsymDg_1096, F8AYT8)
  S-adenosyl-L-homocysteine + H2O = L-homocysteine + adenosine [RHEA:21708]
